EMBL GEMs Myroides injenensis M09 0166: Glycine and Serine Metabolism
Organism: Myroides injenensis M09 0166
10 reactions and 8 genes.
The model file names no subsystems; reactions are grouped by the subsystem or pathway that their identifiers have in BiGG, VMH, KEGG or MetaCyc, so a group may be only a fragment of its pathway.

1. D-serine dehydrogenase
   Nicotinamide adenine dinucleotide phosphate + D-Serine <-> 2-Aminomalonate semialdehyde + H+ + Nicotinamide adenine dinucleotide phosphate - reduced  (cytosol)
   Genes: WP_010249185.1 or WP_010254584.1

2. L-serine dehydrogenase, EC 1.1.1.276
   Nicotinamide adenine dinucleotide phosphate + L-Serine <-> 2-Aminomalonate semialdehyde + H+ + Nicotinamide adenine dinucleotide phosphate - reduced  (cytosol)
   Genes: WP_010249185.1 or WP_010254584.1

3. Glycine hydroxymethyltransferase, reversible, EC 2.1.2.1
   L-Serine + 5,6,7,8-Tetrahydrofolate <-> Glycine + H2O + 5,10-Methylenetetrahydrofolate  (cytosol)
   Genes: WP_010250008.1

4. Glycine C-acetyltransferase, EC 2.3.1.37
   Acetyl-CoA + Glycine <-> L-2-Amino-3-oxobutanoate + Coenzyme A  (cytosol)
   Genes: WP_010252407.1 or WP_010256323.1

5. Glycerate kinase, EC 2.7.1.31
   ATP + (R)-Glycerate -> D-Glycerate 2-phosphate + ADP + H+  (cytosol)

6. Phosphoglycerate dehydrogenase, EC 1.1.1.95
   3-Phospho-D-glycerate + Nicotinamide adenine dinucleotide -> 3-Phosphohydroxypyruvate + H+ + Nicotinamide adenine dinucleotide - reduced  (cytosol)
   Genes: WP_010255940.1

7. Phosphoserine transaminase, EC 2.6.1.52
   3-Phosphohydroxypyruvate + L-Glutamate -> 2-Oxoglutarate + O-Phospho-L-serine  (cytosol)
   Genes: WP_010250673.1

8. Sarcosine oxidase, EC 1.5.3.1
   H2O + O2 + Sarcosine -> Formaldehyde + Glycine + Hydrogen peroxide  (cytosol)

9. D-serine deaminase, EC 4.3.1.18
   D-Serine -> Ammonium + Pyruvate  (cytosol)
   Genes: WP_010253410.1

10. L-serine deaminase, EC 4.3.1.19
   L-Serine -> Ammonium + Pyruvate  (cytosol)
   Genes: WP_010253410.1

Genes: WP_010249185.1, WP_010254584.1, WP_010250008.1, WP_010252407.1, WP_010256323.1, WP_010255940.1, WP_010250673.1, WP_010253410.1